Organism: Carica papaya
Source: PapayaCyc enzyme list, placed on PMN pathways by enzyme name (computationally predicted pathway/genome database)

Reactions in order:
1. L-phenylalanine => trans-cinnamate + ammonium (EC 4.3.1.25, 4.3.1.24)
   enzyme: phenylalanine ammonia-lyase, encoded by EVM.TU.SUPERCONTIG_2443.2, EVM.TU.SUPERCONTIG_311.1, EVM.TU.SUPERCONTIG_390.3, EVM.TU.SUPERCONTIG_92.120, evm.TU.contig_40737
2. H+ + trans-cinnamate + dioxygen + NADPH => H2O + NADP+ + 4-coumarate (EC 1.14.13.11)
   enzyme: cinnamate 4-hydroxylase, encoded by EVM.TU.SUPERCONTIG_115.28, EVM.TU.SUPERCONTIG_2.290
3. H+ + 4-coumarate + NADPH + dioxygen => trans-caffeate + H2O + NADP+ (EC 1.14.14.96)
   enzyme: 4-coumarte,NADPH:oxygen oxidoreductase (3-hydroxylating), encoded by EVM.TU.SUPERCONTIG_196.14
4. trans-caffeate + coenzyme A + ATP => (E)-caffeoyl-CoA + AMP + diphosphate (EC 6.2.1.12)
   no enzyme is linked to this step in the database
5. S-adenosyl-L-methionine + (E)-caffeoyl-CoA => H+ + feruloyl-CoA + S-adenosyl-L-homocysteine (EC 2.1.1.104)
   enzyme: caffeoyl-CoA O-methyltransferase, encoded by EVM.TU.SUPERCONTIG_57.61, evm.TU.contig_30701.2, EVM.TU.SUPERCONTIG_1655.2, EVM.TU.SUPERCONTIG_2.170, EVM.TU.SUPERCONTIG_200.28
6. S-adenosyl-L-methionine + trans-caffeate => H+ + ferulate + S-adenosyl-L-homocysteine (EC 2.1.1.68)
   enzyme: caffeate O-methyltransferase, encoded by EVM.TU.SUPERCONTIG_3.161, EVM.TU.SUPERCONTIG_1655.2
   follows step 3
7. ferulate + ATP + coenzyme A => feruloyl-CoA + AMP + diphosphate (EC 6.2.1.34)
   no enzyme is linked to this step in the database
8. feruloyl-CoA + tyramine => H+ + N-feruloyltyramine + coenzyme A (EC 2.3.1.110)
   no enzyme is linked to this step in the database
   follows step 5
9. oleoyl-CoA + H2O => H+ + oleate + coenzyme A (EC 3.1.2.2)
   no enzyme is linked to this step in the database
10. oleate + dioxygen + a reduced [NADPH-hemoprotein reductase] => 18-hydroxyoleate + an oxidized [NADPH-hemoprotein reductase] + H2O (EC 1.14.14.80)
   no enzyme is linked to this step in the database
11. 18-hydroxyoleate + NADP+ => 18-oxo-oleate + NADPH + H+ (EC 1.1.1)
   enzyme: 18-hydroxyoleate dehydrogenase, encoded by EVM.TU.SUPERCONTIG_4.214, EVM.TU.SUPERCONTIG_128.38, EVM.TU.SUPERCONTIG_128.39, EVM.TU.SUPERCONTIG_131.52
12. 18-oxo-oleate + NADP+ + H2O => α,ω-9Z-octadecenedioate + NADPH + 2 H+ (EC 1.2.1)
   no enzyme is linked to this step in the database
13. α,ω-9Z-octadecenedioate + coenzyme A + ATP => ω-carboxy-(9Z)-octadec-9-enoyl-CoA + diphosphate + AMP (EC 6.2.1.3)
   no enzyme is linked to this step in the database
14. palmitoyl-CoA + H2O => H+ + palmitate + coenzyme A (EC 3.1.2.2)
   enzyme: palmitoyl-CoA thioesterase, encoded by EVM.TU.SUPERCONTIG_104.103, EVM.TU.SUPERCONTIG_8.31, EVM.TU.SUPERCONTIG_18.250
15. palmitate + dioxygen + a reduced [NADPH-hemoprotein reductase] => 16-hydroxypalmitate + an oxidized [NADPH-hemoprotein reductase] + H2O (EC 1.14.14.80)
   no enzyme is linked to this step in the database
16. 16-hydroxypalmitate + coenzyme A + ATP => 16-hydroxypalmitoyl-CoA + diphosphate + AMP (EC 6.2.1.3)
   no enzyme is linked to this step in the database
17. docosanoyl-CoA + NADPH + dioxygen + H+ => 22-hydroxy-docosanoyl-CoA + NADP+ + H2O (EC 1.14.13)
   no enzyme is linked to this step in the database
18. 22-hydroxy-docosanoyl-CoA + NADP+ => 22-oxo-docosanoyl-CoA + NADPH + H+ (EC 1.1.1)
   no enzyme is linked to this step in the database
19. 22-oxo-docosanoyl-CoA + NADP+ + H2O => 22-carboxy-docosanoyl-CoA + NADPH + 2 H+ (EC 1.2.1)
   no enzyme is linked to this step in the database

Genes (21): EVM.TU.SUPERCONTIG_2443.2, EVM.TU.SUPERCONTIG_311.1, EVM.TU.SUPERCONTIG_390.3, EVM.TU.SUPERCONTIG_92.120, evm.TU.contig_40737, EVM.TU.SUPERCONTIG_115.28, EVM.TU.SUPERCONTIG_2.290, EVM.TU.SUPERCONTIG_196.14, EVM.TU.SUPERCONTIG_57.61, evm.TU.contig_30701.2, EVM.TU.SUPERCONTIG_1655.2, EVM.TU.SUPERCONTIG_2.170, EVM.TU.SUPERCONTIG_200.28, EVM.TU.SUPERCONTIG_3.161, EVM.TU.SUPERCONTIG_4.214, EVM.TU.SUPERCONTIG_128.38, EVM.TU.SUPERCONTIG_128.39, EVM.TU.SUPERCONTIG_131.52, EVM.TU.SUPERCONTIG_104.103, EVM.TU.SUPERCONTIG_8.31, EVM.TU.SUPERCONTIG_18.250

The pathway described above is: suberin monomers biosynthesis

Identifier: PWY-1121
Pathway class: Metabolic Clusters; Plant Cell Structures
Linked pathways: docosanoyl-CoA -> very long chain fatty acid biosynthesis II; palmitoyl-CoA -> palmitate biosynthesis II (bacteria and plants); oleoyl-CoA -> oleate biosynthesis I (plants); L-phenylalanine -> L-phenylalanine biosynthesis II
Evidence in the reference record: experimental
References: PMID 19525321

Summary (from the reference record of this pathway):
Suberin is a polymeric plant cell wall constituent mainly found in the epidermal tissues of underground plant parts. Suberin consists of two domains, a polyaromatic and a polyaliphatic domain. The polyaromatics are predominately located within the primary cell wall, and the polyaliphatics are located between the primary cell wall and the plasmalemma. The two domains are supposed to be cross-linked. The exact qualitative and quantitative composition of suberin monomers varies in different species. The major monomers found in the potato tuber polyaliphatics are ω-hydroxyacids (mainly 18-hydroxyoleate) and α,ω-diacids (mainly octadecenedioate). The monomers of the polyaromatics are hydroxycinnamic acids and derivatives. N-feruloyltyramine is a major aromatic monomer found in suberized potato tubers. In addition to the aromatics and aliphatics components, glycerol has been reported a major suberin component in potato. The role of glycerol is proposed to interlink aliphatic monomers, and possibly also to link polyaliphatics to polyaromatics, during suberin polymer assembly. The polymerization step of aromatic monomers has been shown to involve a peroxidase reaction. Note that the biosynthesis of suberin aliphatic monomers shares the same upstream reactions with cutin biosynthesis, and the biosynthesis of aromatics shares the same upstream reactions with lignin biosynthesis. Although both suberin and cutin contain aliphatic monomers, suberin differs from cutin by the chain length of aliphatic monomers, which can range from C16 to C32. The pathway depicted here represents the biosynthesis of the major suberin monomers, namely 18-hydroxyoleate, octadecenedioate, and N-feruloyltyramine, characterized in potato, as well as very long chain aliphatic monomers found in many plants.
